Fatty acid biosynthesis in Botrytis galanthina

Class: Lipid metabolism. Proteins placed by automatic annotation (unreviewed entries).

Member: very-long-chain (3R)-3-hydroxyacyl-CoA dehydratase (EC 4.2.1.134). Genes: BGAL_0068g00140 (A0A4S8RGV1)
  a very-long-chain (3R)-3-hydroxyacyl-CoA = a very-long-chain (2E)-enoyl-CoA + H2O [RHEA:45812]
Member: very-long-chain 3-oxoacyl-CoA reductase (EC 1.1.1.330). Genes: BGAL_0080g00280 (A0A4S8R7Z2)
  a very-long-chain (3R)-3-hydroxyacyl-CoA + NADP(+) = a very-long-chain 3-oxoacyl-CoA + NADPH + H(+) [RHEA:48680]
